FMN biosynthesis in Halosaccharopolyspora lacisalsi

Class: Cofactor biosynthesis. Proteins placed by automatic annotation (unreviewed entries).

Sub-pathway: FMN from riboflavin (ATP route)
Step 1 of 1: riboflavin kinase (EC 2.7.1.26); FAD synthase (EC 2.7.7.2). Genes: FHX42_000698 (A0A839DRL7)
  riboflavin + ATP = FMN + ADP + H(+) [RHEA:14357]
  FMN + ATP + H(+) = FAD + diphosphate [RHEA:17237]
